A KEGG organism pathway
Organism: Buttiauxella ferragutiae (Prokaryotes > Bacteria > Enterobacteria > Buttiauxella)
Projected from a reference pathway through KEGG orthologs, so not all of it need apply to this organism.

[Reaction sequence 1 (genes listed for only part of it)]
1. GTP => Formamidopyrimidine nucleoside triphosphate. GTP + H2O <=> Formamidopyrimidine nucleoside triphosphate (R00428, EC 3.5.4.16). Catalysed by GTP cyclohydrolase IA: folE (MNO13_07435).
2. Formamidopyrimidine nucleoside triphosphate => 2,5-Diaminopyrimidine nucleoside triphosphate. Formamidopyrimidine nucleoside triphosphate + H2O <=> 2,5-Diaminopyrimidine nucleoside triphosphate + Formate (R05046, EC 3.5.4.16). Catalysed by GTP cyclohydrolase IA: folE.
3. 2,5-Diaminopyrimidine nucleoside triphosphate <=> 2,5-Diamino-6-(5'-triphosphoryl-3',4'-trihydroxy-2'-oxopentyl)-amino-4-oxopyrimidine (R05048, EC 3.5.4.16). Catalysed by GTP cyclohydrolase IA: folE.
4. 2,5-Diamino-6-(5'-triphosphoryl-3',4'-trihydroxy-2'-oxopentyl)-amino-4-oxopyrimidine => 7,8-Dihydroneopterin 3'-triphosphate. 7,8-Dihydroneopterin 3'-triphosphate + H2O <=> 2,5-Diamino-6-(5'-triphosphoryl-3',4'-trihydroxy-2'-oxopentyl)-amino-4-oxopyrimidine (R04639, EC 3.5.4.16). Catalysed by GTP cyclohydrolase IA: folE.
5. 7,8-Dihydroneopterin 3'-triphosphate => Dihydroneopterin phosphate. 7,8-Dihydroneopterin 3'-triphosphate + H2O <=> Dihydroneopterin phosphate + Diphosphate (R04638, EC 3.6.1.67). Catalysed by dihydroneopterin triphosphate diphosphatase: nudB (MNO13_10720).
6. Dihydroneopterin phosphate => 7,8-Dihydroneopterin. Reaction R04621. No gene is listed for this step.
7. 7,8-Dihydroneopterin => 6-(Hydroxymethyl)-7,8-dihydropterin. 7,8-Dihydroneopterin <=> Glycolaldehyde + 6-(Hydroxymethyl)-7,8-dihydropterin (R03504, EC 4.1.2.25). Catalysed by 7,8-dihydroneopterin aldolase/epimerase/oxygenase: folB (MNO13_20800).
8. 6-(Hydroxymethyl)-7,8-dihydropterin => 6-Hydroxymethyl-7,8-dihydropterin diphosphate. ATP + 6-(Hydroxymethyl)-7,8-dihydropterin <=> AMP + 6-Hydroxymethyl-7,8-dihydropterin diphosphate (R03503, EC 2.7.6.3). Catalysed by 2-amino-4-hydroxy-6-hydroxymethyldihydropteridine diphosphokinase: folK (MNO13_19935).
9. From the product of step 7: 6-(Hydroxymethyl)-7,8-dihydropterin => Dihydropteroate. 6-(Hydroxymethyl)-7,8-dihydropterin + 4-Aminobenzoate <=> Dihydropteroate + H2O (R03066, EC 2.5.1.15). Catalysed by dihydropteroate synthase: folP (MNO13_02500).
10. From the product of step 8: 6-Hydroxymethyl-7,8-dihydropterin diphosphate => Dihydropteroate. 6-Hydroxymethyl-7,8-dihydropterin diphosphate + 4-Aminobenzoate <=> Diphosphate + Dihydropteroate (R03067, EC 2.5.1.15). Catalysed by dihydropteroate synthase: folP.
11. Dihydropteroate => Dihydrofolate. ATP + Dihydropteroate + L-Glutamate <=> ADP + Orthophosphate + Dihydrofolate (R02237, EC 6.3.2.12, 6.3.2.17). Catalysed by dihydrofolate synthase / folylpolyglutamate synthase: folC (MNO13_06780).
12. Dihydrofolate <=> Tetrahydrofolate. Tetrahydrofolate + NAD+ <=> Dihydrofolate + NADH + H+ (R00936, EC 1.5.1.3). Catalysed by dihydrofolate reductase: folA (MNO13_03450); dihydromonapterin reductase / dihydrofolate reductase: folM (MNO13_13800). Alternatively: Tetrahydrofolate + NADP+ <=> Dihydrofolate + NADPH + H+ (R00939, EC 1.5.1.3). Catalysed by dihydrofolate reductase: folA; dihydromonapterin reductase / dihydrofolate reductase: folM.

[Reaction sequence 2]
1. GTP => Formamidopyrimidine nucleoside triphosphate. Reaction R00428 (folE), as in step 1 of reaction sequence 1.
2. Formamidopyrimidine nucleoside triphosphate => 2,5-Diaminopyrimidine nucleoside triphosphate. Reaction R05046 (folE), as in step 2 of reaction sequence 1.
3. 2,5-Diaminopyrimidine nucleoside triphosphate => 2,5-Diamino-6-(5'-triphosphoryl-3',4'-trihydroxy-2'-oxopentyl)-amino-4-oxopyrimidine. Reaction R05048 (folE), as in step 3 of reaction sequence 1.
4. 2,5-Diamino-6-(5'-triphosphoryl-3',4'-trihydroxy-2'-oxopentyl)-amino-4-oxopyrimidine => 7,8-Dihydroneopterin 3'-triphosphate. Reaction R04639 (folE), as in step 4 of reaction sequence 1.
5. 7,8-Dihydroneopterin 3'-triphosphate => 6-Carboxy-5,6,7,8-tetrahydropterin. 7,8-Dihydroneopterin 3'-triphosphate + H2O <=> 6-Carboxy-5,6,7,8-tetrahydropterin + Acetaldehyde + Triphosphate (R09959, EC 4.1.2.50). Catalysed by 6-pyruvoyltetrahydropterin/6-carboxytetrahydropterin synthase: queD (MNO13_04575).
6. 6-Carboxy-5,6,7,8-tetrahydropterin => 7-Carboxy-7-carbaguanine. 6-Carboxy-5,6,7,8-tetrahydropterin <=> 7-Carboxy-7-carbaguanine + Ammonia (R10002, EC 4.3.99.3). Catalysed by 7-carboxy-7-deazaguanine synthase: queE (MNO13_04570).
7. 7-Carboxy-7-carbaguanine => 7-Cyano-7-carbaguanine. 2 ATP + Ammonia + 7-Carboxy-7-carbaguanine <=> 2 AMP + 2 Diphosphate + 7-Cyano-7-carbaguanine (R09978, EC 6.3.4.20). Catalysed by 7-cyano-7-deazaguanine synthase: queC (MNO13_18975).
8. 7-Cyano-7-carbaguanine => 7-Aminomethyl-7-carbaguanine. 7-Aminomethyl-7-carbaguanine + 2 NADP+ <=> 7-Cyano-7-carbaguanine + 2 NADPH + 2 H+ (R07605, EC 1.7.1.13). Catalysed by 7-cyano-7-deazaguanine reductase: queF (MNO13_04465).

[Reaction sequence 3]
1. GTP => (8S)-3',8-Cyclo-7,8-dihydroguanosine 5'-triphosphate. GTP + S-Adenosyl-L-methionine + Reduced acceptor <=> (8S)-3',8-Cyclo-7,8-dihydroguanosine 5'-triphosphate + 5'-Deoxyadenosine + L-Methionine + Acceptor (R09394, EC 4.1.99.22). Catalysed by GTP 3',8-cyclase: moaA (MNO13_17345).
2. (8S)-3',8-Cyclo-7,8-dihydroguanosine 5'-triphosphate => Precursor Z. (8S)-3',8-Cyclo-7,8-dihydroguanosine 5'-triphosphate + H2O <=> Precursor Z + Diphosphate (R11372, EC 4.6.1.17). Catalysed by cyclic pyranopterin monophosphate synthase: moaC (MNO13_17335).
3. Precursor Z => Molybdopterin. Precursor Z + 2 Thiocarboxy-[sulfur-carrier protein] <=> Molybdopterin + 2 Sulfur-carrier protein (R09395, EC 2.8.1.12). Catalysed by molybdopterin synthase catalytic subunit: moaE (MNO13_17325).
4. Molybdopterin => Adenylated molybdopterin. ATP + Molybdopterin <=> Diphosphate + Adenylated molybdopterin (R09726, EC 2.7.7.75). Catalysed by molybdopterin adenylyltransferase: moaB (MNO13_17340); molybdopterin adenylyltransferase: mog (MNO13_03235).
5. Adenylated molybdopterin => Molybdoenzyme molybdenum cofactor. Adenylated molybdopterin + Molybdate <=> Molybdoenzyme molybdenum cofactor + AMP + H2O (R09735, EC 2.10.1.1). Catalysed by molybdopterin molybdotransferase: moeA (MNO13_07520).

[Further reactions]
GTP => 2,5-Diamino-6-(5-phospho-D-ribosylamino)pyrimidin-4(3H)-one. GTP + 4 H2O <=> Formate + 2,5-Diamino-6-(5-phospho-D-ribosylamino)pyrimidin-4(3H)-one + 2 Orthophosphate (R00425, EC 3.5.4.25). Catalysed by GTP cyclohydrolase II: ribA (MNO13_11780).
7,8-Dihydroneopterin 3'-triphosphate => 6-Pyruvoyltetrahydropterin. 7,8-Dihydroneopterin 3'-triphosphate <=> 6-Pyruvoyltetrahydropterin + Triphosphate (R04286, EC 4.2.3.12). Catalysed by 6-pyruvoyltetrahydropterin/6-carboxytetrahydropterin synthase: queD.
7,8-Dihydroneopterin 3'-triphosphate <=> 7,8-Dihydromonapterin 3'-triphosphate (R11082, EC 5.1.99.7). Catalysed by D-erythro-7,8-dihydroneopterin triphosphate epimerase: folX (MNO13_06835).
7,8-Dihydroneopterin => 7,8-Dihydroxanthopterin. 7,8-Dihydroneopterin + Oxygen <=> 7,8-Dihydroxanthopterin + Formate + Glycolaldehyde (R11037, EC 1.13.11.81). Catalysed by 7,8-dihydroneopterin aldolase/epimerase/oxygenase: folB.
7,8-Dihydroneopterin <=> 7,8-Dihydromonapterin (R11073, EC 5.1.99.8). Catalysed by 7,8-dihydroneopterin aldolase/epimerase/oxygenase: folB.
7,8-Dihydromonapterin => 5,6,7,8-Tetrahydromonapterin. 5,6,7,8-Tetrahydromonapterin + NADP+ <=> 7,8-Dihydromonapterin + NADPH + H+ (R11019, EC 1.5.1.50). Catalysed by dihydromonapterin reductase / dihydrofolate reductase: folM.
4-(beta-D-Ribofuranosyl)aniline 5'-phosphate + 6-Hydroxymethyl-7,8-dihydropterin diphosphate => N-[(7,8-Dihydropterin-6-yl)methyl]-4-(beta-D-ribofuranosyl)aniline 5'-phosphate. 6-Hydroxymethyl-7,8-dihydropterin diphosphate + 4-(beta-D-Ribofuranosyl)aniline 5'-phosphate <=> N-[(7,8-Dihydropterin-6-yl)methyl]-4-(beta-D-ribofuranosyl)aniline 5'-phosphate + Diphosphate (R10339, EC 2.5.1.105). Catalysed by 7,8-dihydropterin-6-yl-methyl-4-(beta-D-ribofuranosyl)aminobenzene 5'-phosphate synthase: MNO13_12950.
Dihydrofolate <=> Folate. Dihydrofolate + NAD+ <=> Folate + NADH + H+ (R02235, EC 1.5.1.3). Catalysed by dihydrofolate reductase: folA.
Folate => Tetrahydrofolate. Tetrahydrofolate + 2 NAD+ <=> Folate + 2 NADH + 2 H+ (R00937, EC 1.5.1.3). Catalysed by dihydrofolate reductase: folA.
Tetrahydrofolate <=> THF-L-glutamate. ATP + Tetrahydrofolate + L-Glutamate <=> ADP + Orthophosphate + THF-L-glutamate (R00942, EC 6.3.2.17). Catalysed by dihydrofolate synthase / folylpolyglutamate synthase: folC.
Folate => Tetrahydrofolate. Tetrahydrofolate + 2 NADP+ <=> Folate + 2 NADPH + 2 H+ (R00940, EC 1.5.1.3). Catalysed by dihydrofolate reductase: folA.
Dihydrofolate <=> Folate. Dihydrofolate + NADP+ <=> Folate + NADPH + H+ (R02236, EC 1.5.1.3). Catalysed by dihydrofolate reductase: folA.
7,8-Dihydrobiopterin => Tetrahydrobiopterin. Tetrahydrobiopterin + NADP+ <=> 7,8-Dihydrobiopterin + NADPH + H+ (R11765, EC 1.5.1.3). Catalysed by dihydrofolate reductase: folA.
Molybdoenzyme molybdenum cofactor => Guanylyl molybdenum cofactor. Molybdoenzyme molybdenum cofactor + GTP <=> Guanylyl molybdenum cofactor + Diphosphate (R11581, EC 2.7.7.77). Catalysed by molybdenum cofactor guanylyltransferase: mobA (MNO13_24205).
Molybdoenzyme molybdenum cofactor => Cytidylyl molybdenum cofactor. Molybdoenzyme molybdenum cofactor + CTP <=> Cytidylyl molybdenum cofactor + Diphosphate (R11582, EC 2.7.7.76). Catalysed by molybdenum cofactor cytidylyltransferase: MNO13_07655.
Chorismate => 4-Amino-4-deoxychorismate. Chorismate + L-Glutamine <=> 4-Amino-4-deoxychorismate + L-Glutamate (R01716, EC 2.6.1.85). Catalysed by para-aminobenzoate synthetase component II: pabA (MNO13_01675); para-aminobenzoate synthetase component I: pabB (MNO13_11025).
4-Amino-4-deoxychorismate => 4-Aminobenzoate. 4-Amino-4-deoxychorismate <=> 4-Aminobenzoate + Pyruvate (R05553, EC 4.1.3.38). Catalysed by 4-amino-4-deoxychorismate lyase: pabC (MNO13_15535).
THF-polyglutamate <=> THF-polyglutamate. ATP + THF-polyglutamate(n) + L-Glutamate <=> ADP + Orthophosphate + THF-polyglutamate(n+1) (R04241, EC 6.3.2.17). Catalysed by dihydrofolate synthase / folylpolyglutamate synthase: folC.

The pathway described above: Folate biosynthesis - Buttiauxella ferragutiae
KEGG pathway bft00790
Class: Metabolism > Metabolism of cofactors and vitamins

[Modules complete in this genome]
Tetrahydrofolate biosynthesis, GTP => THF (M00126)
Molybdenum cofactor biosynthesis, GTP => molybdenum cofactor (M00880)
PreQ1 biosynthesis, GTP => 7-Aminomethyl-7-deazaguanine (M00988)
